# Th17 cell differentiation - Macrotis lagotis (bilby)
KEGG pathway mlao04659
Organism: Macrotis lagotis (bilby) (Eukaryotes > Animals > Mammals > other Metatheria)
The steps and any description are KEGG's general ones. This genome's genes are matched to them by orthology.
Only part of this genome's gene assignments is listed here.
Class: Organismal Systems > Immune system

Interactions and regulation (reference wiring, genes placed by orthology):
141491357 [IL1R1] indirectly activates MAPK11 group (MAPK11, MAPK12, MAPK13, MAPK14) and MTOR.
MTOR indirectly induces expression of IRF4/141505739 [IRF4], RORC and RORA.
MAPK11 group indirectly induces expression of IRF4/141505739 [IRF4], RORC and RORA.
TGFB1 activates TGFBR1/TGFBR2.
TGFBR1/TGFBR2 activates SMAD2/SMAD3/SMAD4.
SMAD2/SMAD3/SMAD4 induces expression of RORC and RORA.
IL23A activates the complex of JAK2 + TYK2.
IL21R/IL2RG activates STAT3.
STAT3 induces expression of RORC, RORA, HIF1A and 141489665 [IL17F].
IL6ST activates STAT3.
LCK activates ZAP70.
Calcium cation activates PPP3CC group (PPP3CC, PPP3CA, PPP3CB, PPP3R1).
PPP3CC group activates NFATC2/NFATC1/NFATC3 by dephosphorylation.
NFATC2/NFATC1/NFATC3 induces expression of 141489665 [IL17F].
HSP90AA1/HSP90AB1/141509472 [HSP90A] indirectly activates 141489665 [IL17F].
The complex of RORC + RORA induces expression of 141489665 [IL17F].
CD247 binds ZAP70.
PLCG1 activates D-myo-Inositol 1,4,5-trisphosphate and Diacylglycerol.
Diacylglycerol activates PRKCQ.
MAPK3/MAPK1 activates FOS by phosphorylation.
MAPK11 group activates JUN by phosphorylation.
CHUK/IKBKB/IKBKG phosphorylates NFKBIB/NFKBIA.
IL2RG activates STAT6.
MAPK9/MAPK10/MAPK8 activates JUN by phosphorylation.
EBI3 activates the complex of JAK1/JAK2 + TYK2.
STAT1 induces expression of 141513875 [TBX21].
141513875 [TBX21] inhibits RUNX1.
RUNX1 induces expression of RORC.
SMAD2/SMAD3/SMAD4 induces expression of FOXP3.
Retinoate indirectly activates the complex of RARA + RXRA/RXRB/RXRG.
The complex of RARA + RXRA/RXRB/RXRG induces expression of FOXP3.
IL2RB/IL2RG activates 141513743 [STAT5A]/141513741 [STAT5B].
141513743 [STAT5A]/141513741 [STAT5B] induces expression of FOXP3.
FOXP3 binds RUNX1.
FOXP3 inhibits RORC.
RORC induces expression of 141489665 [IL17F].

Genes:
PLCG1 (141505798): phosphatidylinositol phospholipase C, gamma-1 [K01116; EC 3.1.4.11]
NFKB1 (141517302): nuclear factor NF-kappa-B p105 subunit [K02580]
NFKBIB (141509441): NF-kappa-B inhibitor beta [K02581]
HSP90AA1 (141506380): molecular chaperone HtpG [K04079]
141509472: molecular chaperone HtpG [K04079]
HSP90AB1 (141523680): molecular chaperone HtpG [K04079]
PPP3CC (141504253): serine/threonine-protein phosphatase 2B catalytic subunit [K04348; EC 3.1.3.16]
PPP3CA (141517271): serine/threonine-protein phosphatase 2B catalytic subunit [K04348; EC 3.1.3.16]
PPP3CB (141520903): serine/threonine-protein phosphatase 2B catalytic subunit [K04348; EC 3.1.3.16]
MAPK3 (141495705): mitogen-activated protein kinase 1/3 [K04371; EC 2.7.11.24]
MAPK1 (141502056): mitogen-activated protein kinase 1/3 [K04371; EC 2.7.11.24]
FOS (141522331): proto-oncogene protein c-fos [K04379]
141491357: interleukin 1 receptor type I [K04386]
TGFBR2 (141494458): TGF-beta receptor type-2 [K04388; EC 2.7.11.30]
MAPK9 (141505911): mitogen-activated protein kinase 8/9/10 (c-Jun N-terminal kinase) [K04440; EC 2.7.11.24]
MAPK10 (141517534): mitogen-activated protein kinase 8/9/10 (c-Jun N-terminal kinase) [K04440; EC 2.7.11.24]
MAPK8 (141521017): mitogen-activated protein kinase 8/9/10 (c-Jun N-terminal kinase) [K04440; EC 2.7.11.24]
MAPK11 (141515526): p38 MAP kinase [K04441; EC 2.7.11.24]
MAPK12 (141515527): p38 MAP kinase [K04441; EC 2.7.11.24]
MAPK13 (141523336): p38 MAP kinase [K04441; EC 2.7.11.24]
MAPK14 (141523339): p38 MAP kinase [K04441; EC 2.7.11.24]
NFATC1 (141500700): nuclear factor of activated T-cells, cytoplasmic 1 [K04446]
JAK2 (141495764): Janus kinase 2 [K04447; EC 2.7.10.2]
JUN (141512408): transcription factor AP-1 [K04448]
CHUK (141520783): inhibitor of nuclear factor kappa-B kinase subunit alpha [K04467; EC 2.7.11.10]
SMAD2 (141499713): mothers against decapentaplegic homolog 2 [K04500]
SMAD4 (141501388): mothers against decapentaplegic homolog 4 [K04501]
TGFBR1 (141495426): TGF-beta receptor type-1 [K04674; EC 2.7.11.30]
STAT3 (141513744): signal transducer and activator of transcription 3 [K04692]
NFKBIA (141506536): NF-kappa-B inhibitor alpha [K04734]
RELA (141518767): transcription factor p65 [K04735]
IL6ST (141502211): interleukin 6 signal transducer [K05060]
IL2RB (141515363): interleukin 2 receptor beta [K05069]
IL2RG (141499876): interleukin 2 receptor gamma [K05070]
IL21R (141495733): interleukin 21 receptor [K05075]
IL23A (141515090): interleukin 23 subunit alpha [K05426]
141489665: interleukin 17F [K05494]
LCK (141508786): lymphocyte cell-specific protein tyrosine kinase [K05856; EC 2.7.10.2]
PPP3R1 (141502669): serine/threonine-protein phosphatase 2B regulatory subunit [K06268]
CD247 (141512740): CD3Z antigen, zeta polypeptide [K06453]
MTOR (141509153): serine/threonine-protein kinase mTOR [K07203; EC 2.7.11.1]
IKBKB (141504197): inhibitor of nuclear factor kappa-B kinase subunit beta [K07209; EC 2.7.11.10]
IKBKG (141500687): inhibitor of nuclear factor kappa-B kinase subunit gamma [K07210]
ZAP70 (141501247): tyrosine-protein kinase ZAP-70 [K07360; EC 2.7.10.2]
HIF1A (141522482): hypoxia-inducible factor 1 alpha [K08268]
RUNX1 (141506871): runt-related transcription factor 1 [K08367]
RXRA (141505172): retinoid X receptor alpha [K08524]
RXRB (141523410): retinoid X receptor beta [K08525]
RXRG (141512718): retinoid X receptor gamma [K08526]
RARA (141513805): retinoic acid receptor alpha [K08527]
RORA (141521585): RAR-related orphan receptor alpha [K08532]
RORC (141488623): RAR-related orphan receptor gamma [K08534]
IRF4 (141496838): interferon regulatory factor 4 [K09445]
141505739: interferon regulatory factor 4 [K09445]
FOXP3 (141498338): forkhead box P3 [K10163]
141513875: T-box protein 21 [K10166]
JAK1 (141512373): Janus kinase 1 [K11217; EC 2.7.10.2]
JAK3 (141501144): Janus kinase 3 [K11218; EC 2.7.10.2]
TYK2 (141500283): non-receptor tyrosine-protein kinase TYK2 [K11219; EC 2.7.10.2]
STAT1 (141507626): signal transducer and activator of transcription 1 [K11220]
141513743: signal transducer and activator of transcription 5A [K11223]
141513741: signal transducer and activator of transcription 5B [K11224]
STAT6 (141515062): signal transducer and activator of transcription 6 [K11225]
TGFB1 (141508584): transforming growth factor beta-1 [K13375]
NFATC2 (141504888): nuclear factor of activated T-cells, cytoplasmic 2 [K17332]
NFATC3 (141499219): nuclear factor of activated T-cells, cytoplasmic 3 [K17333]
PRKCQ (141493196): novel protein kinase C theta type [K18052; EC 2.7.11.13]
SMAD3 (141521673): mothers against decapentaplegic homolog 3 [K23605]
EBI3 (141500641): interleukin 27 subunit beta [K24476]
